# Vitamin B6 metabolism - Enterobacter asburiae L1
KEGG pathway eau00750
Organism: Enterobacter asburiae L1 (Prokaryotes > Bacteria > Enterobacteria > Enterobacter)
Derived from the reference map by orthology, which does not show that the pathway is active here.
Class: Metabolism > Metabolism of cofactors and vitamins

## Pyridoxal phosphate biosynthesis, erythrose-4P => pyridoxal-P (module M00124, complete in this genome)
Step 1: D-Erythrose 4-phosphate <=> 4-Phospho-D-erythronate. D-Erythrose 4-phosphate + NAD+ + H2O <=> 4-Phospho-D-erythronate + NADH + H+ (R01825, EC 1.2.1.72). Catalysed by D-erythrose 4-phosphate dehydrogenase: gapA (DI57_00750).
Step 2: 4-Phospho-D-erythronate <=> 2-Oxo-3-hydroxy-4-phosphobutanoate. 4-Phospho-D-erythronate + NAD+ <=> 2-Oxo-3-hydroxy-4-phosphobutanoate + NADH + H+ (R04210, EC 1.1.1.290). Catalysed by erythronate-4-phosphate dehydrogenase: DI57_03540.
Step 3: 2-Oxo-3-hydroxy-4-phosphobutanoate <=> O-Phospho-4-hydroxy-L-threonine. O-Phospho-4-hydroxy-L-threonine + 2-Oxoglutarate <=> 2-Oxo-3-hydroxy-4-phosphobutanoate + L-Glutamate (R05085, EC 2.6.1.52). Catalysed by phosphoserine aminotransferase: DI57_11250.
Step 4: O-Phospho-4-hydroxy-L-threonine => 2-Amino-3-oxo-4-phosphonooxybutyrate. O-Phospho-4-hydroxy-L-threonine + NAD+ <=> 2-Amino-3-oxo-4-phosphonooxybutyrate + NADH + H+ (R05681, EC 1.1.1.262). Catalysed by 4-hydroxythreonine-4-phosphate dehydrogenase: pdxA (DI57_15105).
Step 5: 2-Amino-3-oxo-4-phosphonooxybutyrate => 3-Amino-2-oxopropyl phosphate. 2-Amino-3-oxo-4-phosphonooxybutyrate <=> 3-Amino-2-oxopropyl phosphate + CO2 (R07406, EC 1.1.1.262). Catalysed by 4-hydroxythreonine-4-phosphate dehydrogenase: pdxA.
Step 6: 3-Amino-2-oxopropyl phosphate => Pyridoxine phosphate. 3-Amino-2-oxopropyl phosphate + 1-Deoxy-D-xylulose 5-phosphate <=> Pyridoxine phosphate + Orthophosphate + 2 H2O (R05838, EC 2.6.99.2). Catalysed by pyridoxine 5-phosphate synthase: DI57_02565.
Step 7: Pyridoxine phosphate => Pyridoxal phosphate. Pyridoxine phosphate + Oxygen <=> Hydrogen peroxide + Pyridoxal phosphate (R00278, EC 1.4.3.5). Catalysed by pyridoxamine 5'-phosphate oxidase: DI57_09315.

## Further reactions
  O-Phospho-4-hydroxy-L-threonine => 4-Hydroxy-L-threonine. O-Phospho-4-hydroxy-L-threonine + H2O <=> 4-Hydroxy-L-threonine + Orthophosphate (R05086, EC 4.2.3.1). Catalysed by threonine synthase: DI57_15245.
  Pyridoxine <=> Pyridoxal. Pyridoxine + NADP+ <=> Pyridoxal + NADPH + H+ (R01708, EC 1.1.1.65). Catalysed by pyridoxine 4-dehydrogenase: DI57_09085.
  Pyridoxal => Pyridoxal phosphate. ATP + Pyridoxal <=> ADP + Pyridoxal phosphate (R00174, EC 2.7.1.35). Catalysed by pyridoxine kinase: pdxK (DI57_03165), DI57_09305.
  Pyridoxal phosphate => Pyridoxal. Pyridoxal phosphate + H2O <=> Pyridoxal + Orthophosphate (R00173, EC 3.1.3.74). Catalysed by pyridoxal phosphatase: DI57_12125; sugar-phosphatase / pyridoxal phosphatase: DI57_19465.
  Pyridoxine <=> Pyridoxal. Pyridoxine + Oxygen <=> Pyridoxal + Hydrogen peroxide (R01711, EC 1.4.3.5). Catalysed by pyridoxamine 5'-phosphate oxidase: DI57_09315.
  Pyridoxine => Pyridoxine phosphate. ATP + Pyridoxine <=> ADP + Pyridoxine phosphate (R01909, EC 2.7.1.35). Catalysed by pyridoxine kinase: pdxK, DI57_09305.
  Pyridoxine phosphate => Pyridoxine. Pyridoxine + Orthophosphate <=> Pyridoxine phosphate + H2O (R01911, EC 3.1.3.74). Catalysed by sugar-phosphatase / pyridoxal phosphatase: DI57_19465.
  Pyridoxamine phosphate => Pyridoxal phosphate. Pyridoxamine phosphate + H2O + Oxygen <=> Pyridoxal phosphate + Ammonia + Hydrogen peroxide (R00277, EC 1.4.3.5). Catalysed by pyridoxamine 5'-phosphate oxidase: DI57_09315.
  Pyridoxamine <=> Pyridoxal. Pyridoxamine + H2O + Oxygen <=> Pyridoxal + Ammonia + Hydrogen peroxide (R01710, EC 1.4.3.5). Catalysed by pyridoxamine 5'-phosphate oxidase: DI57_09315.
  Pyridoxamine => Pyridoxamine phosphate. ATP + Pyridoxamine <=> ADP + Pyridoxamine phosphate (R02493, EC 2.7.1.35). Catalysed by pyridoxine kinase: pdxK, DI57_09305.

## Modules complete in this genome
  Pyridoxal phosphate biosynthesis, erythrose-4P => pyridoxal-P (M00124)
